Pathway: Cyanoamino acid metabolism - Limosilactobacillus panis
KEGG pathway lpas00460
Organism: Limosilactobacillus panis (Prokaryotes > Bacteria > Bacilli > Limosilactobacillus)
Derived from the reference map by orthology, which does not show that the pathway is active here.
Class: Metabolism > Metabolism of other amino acids

Reactions
  L-Aspartate => L-Asparagine. ATP + L-Aspartate + Ammonia <=> AMP + Diphosphate + L-Asparagine (R00483, EC 6.3.1.1). Catalysed by aspartate--ammonia ligase: asnA (KZE55_09785).
  L-Asparagine => L-Aspartate. L-Asparagine + H2O <=> L-Aspartate + Ammonia (R00485, EC 3.5.1.1). Catalysed by L-asparaginase: KZE55_09810.
  Dhurrin => (S)-4-Hydroxymandelonitrile. Dhurrin + H2O <=> (S)-4-Hydroxymandelonitrile + beta-D-Glucose (R10035, EC 3.2.1.21). Catalysed by beta-glucosidase: KZE55_03220.
  Prunasin => Mandelonitrile. Prunasin + H2O <=> Mandelonitrile + D-Glucose (R02558, EC 3.2.1.21). Catalysed by beta-glucosidase: KZE55_03220.
  Amygdalin => Prunasin. Prunasin + D-Glucose <=> Amygdalin + H2O (R02985, EC 3.2.1.21). Catalysed by beta-glucosidase: KZE55_03220.
  Lotaustralin => (2R)-2-Hydroxy-2-methylbutanenitrile. Lotaustralin + H2O <=> (2R)-2-Hydroxy-2-methylbutanenitrile + beta-D-Glucose (R10039, EC 3.2.1.21). Catalysed by beta-glucosidase: KZE55_03220.
  Linamarin => Acetone cyanohydrin. Linamarin + H2O <=> Acetone cyanohydrin + beta-D-Glucose (R10040, EC 3.2.1.21). Catalysed by beta-glucosidase: KZE55_03220.
